Longevity regulating pathway - Chionomys nivalis (European snow vole)
KEGG pathway cnl04211
Organism: Chionomys nivalis (European snow vole) (Eukaryotes > Animals > Mammals > Rodents)
Genes are placed on KEGG's reference pathway by orthology. The organism may not use every step.
Only part of this genome's gene assignments is listed here.
Class: Organismal Systems > Aging

[Interactions and regulation (reference wiring, genes placed by orthology)]
  Key: -> activation, -| inhibition, => induced expression, =| repressed expression, --- binding, -+- dissociation, ..> indirect effect, -/- lost interaction, ... state change.
  Kl -| Insr; Irs1 group (Irs1, Irs2, Irs4, 130871688 [IRS3])
  Insr -> Irs1 group
  Irs1 group -> Pik3ca group (Pik3ca, Pik3cb, Pik3cd, Pik3r2, Pik3r3, Pik3r1)
  Pik3ca group -> Phosphatidylinositol-3,4,5-trisphosphate
  Phosphatidylinositol-3,4,5-trisphosphate -> Akt2/Akt3/Akt1
  Akt2/Akt3/Akt1 -> Adcy1 group (Adcy1, Adcy2, Adcy3, Adcy4, Adcy5, Adcy6, Adcy7, Adcy8, Adcy9)
  Akt2/Akt3/Akt1 -> Mtor/Rptor/Akt1s1 (phosphorylation)
  Akt2/Akt3/Akt1 -| the complex of Tsc2 + Tsc1
  Akt2/Akt3/Akt1 -| Foxo1/Foxo3 (phosphorylation)
  Adcy1 group -> 3',5'-Cyclic AMP
  3',5'-Cyclic AMP -> Prkaca/Prkacb
  Prkaca/Prkacb -| Foxo1/Foxo3 (phosphorylation)
  Foxo1/Foxo3 => Sod2; Cat; Atg5
  the complex of Tsc2 + Tsc1 -| Rheb
  Rheb -> Mtor/Rptor/Akt1s1
  Mtor/Rptor/Akt1s1 -> Rps6kb1/Rps6kb2 (phosphorylation)
  Mtor/Rptor/Akt1s1 -| the complex of Ulk1 + Rb1cc1 + Atg13 + Atg101; Eif4ebp1 (phosphorylation)
  Ins -> Insr
  Igf1 -> Igf1r
  Igf1r -> Hras/Kras/Nras
  Hras/Kras/Nras -> Pik3ca group
  Kl -| Igf1r
  Sirolimus -> Mtor/Rptor/Akt1s1
  Adipoq -> Adipor1/Adipor2
  Adipor1/Adipor2 -> Appl1
  Appl1 -> Calcium cation
  Calcium cation -> Camkk2
  Camkk2 -> Prkaa2 group (Prkaa2, Prkaa1, Prkab1, Prkab2, Prkag3, Prkag2, Prkag1); Camk4 (phosphorylation)
  Prkaa2 group -> the complex of Tsc2 + Tsc1 (phosphorylation)
  Prkaa2 group -> NAD+
  Prkaa2 group -| Mtor/Rptor/Akt1s1
  Prkaa2 group -> Foxo1/Foxo3
  Camk4 => Ppargc1a (indirect effect)
  Metformin -> Prkaa2 group (indirect effect)
  Metformin -| Mtor/Rptor/Akt1s1 (indirect effect)
  AMP -> Stk11 (indirect effect)
  Stk11 -> Prkaa2 group (phosphorylation)
  Tp53 => Sesn1/Sesn3/Sesn2
  Sesn1/Sesn3/Sesn2 -> Prkaa2 group

[Genes]
  Pik3ca (130865845): phosphatidylinositol-4,5-bisphosphate 3-kinase catalytic subunit alpha/beta/delta [K00922; EC 2.7.1.153]
  Pik3cb (130873443): phosphatidylinositol-4,5-bisphosphate 3-kinase catalytic subunit alpha/beta/delta [K00922; EC 2.7.1.153]
  Pik3cd (130883854): phosphatidylinositol-4,5-bisphosphate 3-kinase catalytic subunit alpha/beta/delta [K00922; EC 2.7.1.153]
  Bax (130868963): apoptosis regulator BAX [K02159]
  Nfkb1 (130889425): nuclear factor NF-kappa-B p105 subunit [K02580]
  Pik3r2 (130862594): phosphoinositide-3-kinase regulatory subunit alpha/beta/delta [K02649]
  Pik3r3 (130883455): phosphoinositide-3-kinase regulatory subunit alpha/beta/delta [K02649]
  Pik3r1 (130887180): phosphoinositide-3-kinase regulatory subunit alpha/beta/delta [K02649]
  Hras (130879458): GTPase HRas [K02833]
  Cat (130881267): catalase [K03781; EC 1.11.1.6]
  Prkaca (130863702): protein kinase A [K04345; EC 2.7.11.11]
  Prkacb (130889394): protein kinase A [K04345; EC 2.7.11.11]
  Atf4 (130888772): cyclic AMP-dependent transcription factor ATF-4 [K04374]
  Atf2 (130864646): cyclic AMP-dependent transcription factor ATF-2 [K04450]
  Tp53 (130878343): tumor protein p53 [K04451]
  Akt2 (130862153): RAC serine/threonine-protein kinase [K04456; EC 2.7.11.1]
  Akt3 (130874822): RAC serine/threonine-protein kinase [K04456; EC 2.7.11.1]
  Akt1 (130882484): RAC serine/threonine-protein kinase [K04456; EC 2.7.11.1]
  Ins (130880751): insulin [K04526]
  Insr (130870894): insulin receptor [K04527; EC 2.7.10.1]
  Sod2 (130870183): superoxide dismutase, Fe-Mn family [K04564; EC 1.15.1.1]
  Rps6kb1 (130878450): ribosomal protein S6 kinase beta [K04688; EC 2.7.11.1]
  Rps6kb2 (130879435): ribosomal protein S6 kinase beta [K04688; EC 2.7.11.1]
  Rela (130880360): transcription factor p65 [K04735]
  Igf1r (130865066): insulin-like growth factor 1 receptor [K05087; EC 2.7.10.1]
  Igf1 (130866422): insulin-like growth factor 1 [K05459]
  Camk4 (130886639): calcium/calmodulin-dependent protein kinase IV [K05869; EC 2.7.11.17]
  Creb1 (130864321): cyclic AMP-responsive element-binding protein 1 [K05870]
  Irs2 (130862700): insulin receptor substrate 2 [K07187]
  Prkaa2 (130883485): 5'-AMP-activated protein kinase, catalytic alpha subunit [K07198; EC 2.7.11.31]
  Prkaa1 (130887421): 5'-AMP-activated protein kinase, catalytic alpha subunit [K07198; EC 2.7.11.31]
  Prkab1 (130871856): 5'-AMP-activated protein kinase, regulatory beta subunit [K07199]
  Prkab2 (130889653): 5'-AMP-activated protein kinase, regulatory beta subunit [K07199]
  Prkag3 (130864960): 5'-AMP-activated protein kinase, regulatory gamma subunit [K07200]
  Prkag2 (130882835): 5'-AMP-activated protein kinase, regulatory gamma subunit [K07200]
  Prkag1 (130888468): 5'-AMP-activated protein kinase, regulatory gamma subunit [K07200]
  Foxo1 (130865906): forkhead box protein O1 [K07201]
  Ppargc1a (130875881): alpha peroxisome proliferator-activated receptor gamma coactivator 1-alpha [K07202]
  Mtor (130883329): serine/threonine-protein kinase mTOR [K07203; EC 2.7.11.1]
  Rptor (130877362): regulatory associated protein of mTOR [K07204]
  Eif4ebp1 (130862912): eukaryotic translation initiation factor 4E binding protein 1 [K07205]
  Tsc1 (130864430): tuberous sclerosis 1 [K07206]
  Tsc2 (130878232): tuberous sclerosis 2 [K07207]
  Rheb (130885182): Ras homolog enriched in brain [K07208]
  Adipoq (130872222): adiponectin [K07296]
  Adipor1 (130874514): adiponectin receptor [K07297]
  Adipor2 (130880454): adiponectin receptor [K07297]
  Stk11 (130875408): serine/threonine-protein kinase 11 [K07298; EC 2.7.11.1]
  Camkk2 (130870814): calcium/calmodulin-dependent protein kinase kinase 2 [K07359; EC 2.7.11.17]
  Kras (130872316): GTPase KRas [K07827]
  Nras (130889791): GTPase NRas [K07828]
  Adcy1 (130875491): adenylate cyclase 1 [K08041; EC 4.6.1.1]
  Adcy2 (130887307): adenylate cyclase 2 [K08042; EC 4.6.1.1]
  Adcy3 (130873203): adenylate cyclase 3 [K08043; EC 4.6.1.1]
  Adcy4 (130885219): adenylate cyclase 4 [K08044; EC 4.6.1.1]
  Adcy5 (130871078): adenylate cyclase 5 [K08045; EC 4.6.1.1]
  Adcy6 (130888520): adenylate cyclase 6 [K08046; EC 4.6.1.1]
  Adcy7 (130863342): adenylate cyclase 7 [K08047; EC 4.6.1.1]
  Adcy8 (130888580): adenylate cyclase 8 [K08048; EC 4.6.1.1]
  Adcy9 (130876878): adenylate cyclase 9 [K08049; EC 4.6.1.1]
  Atg13 (130881255): autophagy-related protein 13 [K08331]
  Atg5 (130869397): autophagy-related protein 5 [K08339]
  Pparg (130873002): peroxisome proliferator-activated receptor gamma [K08530]
  Appl1 (130874299): DCC-interacting protein 13 alpha [K08733]
  Creb5 (130879277): cyclic AMP-responsive element-binding protein 5 [K09047]
  130876082: cyclic AMP-responsive element-binding protein 3 [K09048]
  130876108: cyclic AMP-responsive element-binding protein 3 [K09048]
  Creb3l2 (130879071): cyclic AMP-responsive element-binding protein 3 [K09048]
  Creb3l1 (130881356): cyclic AMP-responsive element-binding protein 3 [K09048]
  Creb3 (130888190): cyclic AMP-responsive element-binding protein 3 [K09048]
  Creb3l4 (130889670): cyclic AMP-responsive element-binding protein 3 [K09048]
  Atf6b (130862206): cyclic AMP-dependent transcription factor ATF-6 beta [K09049]
  Foxo3 (130867423): forkhead box protein O3 [K09408]
  Sesn1 (130869702): sestrin 1/3 [K10141]
  Sesn3 (130872582): sestrin 1/3 [K10141]
  Kl (130871817): klotho [K14756; EC 3.2.1.31]
  Irs1 (130867495): insulin receptor substrate 1 [K16172]
  Akt1s1 (130868946): proline-rich AKT1 substrate 1 [K16184]
  130871688: insulin receptor substrate 3 [K17445]
  Irs4 (130867847): insulin receptor substrate 4 [K17446]
  Rb1cc1 (130887732): RB1-inducible coiled-coil protein 1 [K17589]
  Atg101 (130889125): autophagy-related protein 101 [K19730]
  Sesn2 (130883395): sestrin 2 [K20394]
  Ulk1 (130871075): serine/threonine-protein kinase ULK1 [K21357; EC 2.7.11.1]
